CDP-diacylglycerol biosynthesis in Paracoccus onubensis

Class: Phospholipid metabolism. Proteins placed by automatic annotation (unreviewed entries).

Sub-pathway: CDP-diacylglycerol from sn-glycerol 3-phosphate
Step 3 of 3: phosphatidate cytidylyltransferase (EC 2.7.7.41). Genes: D3P04_09880 (A0A418SWM3)
  a 1,2-diacyl-sn-glycero-3-phosphate + CTP + H(+) = a CDP-1,2-diacyl-sn-glycerol + diphosphate [RHEA:16229]
